MapMan bin: Nucleotide metabolism > purines > catabolism > allantoate amidohydrolase (AAH)
Species: Trifolium pratense
Database: MapMan bin assignment (PLAZA 5.0)
Identifier: 6.1.5.8
Parent bin: Nucleotide metabolism > purines > catabolism

Genes assigned to this bin (1):
- TPR.G135
